Cellular respiration > oxidative phosphorylation > NADH dehydrogenase complex > non-core modules > component NduFS4
Daucus carota, MapMan bin assignment (PLAZA 5.0)

Identifier: 2.4.1.4.3
Parent bin: Cellular respiration > oxidative phosphorylation > NADH dehydrogenase complex > non-core modules

Genes assigned to this bin (2):
- DCAR_012818
- DCAR_025811
